Organism: Armadillidium nasatum. Proteins placed by automatic annotation (unreviewed entries).

Sub-pathway: acetoacetate from (S)-3-hydroxy-3-methylglutaryl-CoA
Step 1 of 1: hydroxymethylglutaryl-CoA lyase (EC 4.1.3.4). Genes: HMGCL (Anas_11135, A0A5N5T8D5)
  (3S)-3-hydroxy-3-methylglutaryl-CoA = acetoacetate + acetyl-CoA [RHEA:24404]

Pathway: (S)-3-hydroxy-3-methylglutaryl-CoA degradation (metabolic intermediate metabolism) in Armadillidium nasatum.
